Pathway: ATP-dependent chromatin remodeling - Piliocolobus tephrosceles (Ugandan red Colobus)
KEGG pathway pteh03082
Organism: Piliocolobus tephrosceles (Ugandan red Colobus) (Eukaryotes > Animals > Mammals > Primates)
Derived from the reference map by orthology, which does not show that the pathway is active here.
Class: Genetic Information Processing > Chromosome

[Genes]
- POLE3 (111550372): DNA polymerase epsilon subunit 3 [K02326; EC 2.7.7.7]
- RUVBL1 (111544884): ruvB-like 1 [K04499; EC 5.6.2.4]
- UCHL5 (111536890): ubiquitin carboxyl-terminal hydrolase isozyme L5 [K05610; EC 3.4.19.12]
- 111526135: actin, cytoplasmic 2-like [K05692]
- ACTB (111530610): actin, cytoplasmic 1 [K05692]
- 111533492: actin, cytoplasmic 1 [K05692]
- ACTG1 (111542306): actin, cytoplasmic 2 [K05692]
- 111546247: actin, cytoplasmic 1-like [K05692]
- 111552124: actin, cytoplasmic 2 [K05692]
- 113225257: actin, cytoplasmic 2 [K05692]
- HDAC2 (111547314): histone deacetylase 2 [K06067; EC 3.5.1.98]
- HDAC1 (111547559): histone deacetylase 1 [K06067; EC 3.5.1.98]
- TRRAP (111526356): transformation/transcription domain-associated protein isoform X1 [K08874]
- YY1 (111538298): transcriptional repressor protein YY1 [K09201]
- RBBP4 (111555839): histone-binding protein RBBP4 [K10752]
- H2AC17 (111525927): histone H2A type 1 [K11251]
- H2AC12 (111525948): histone H2A type 1-H [K11251]
- H2AC16 (111525950): histone H2A type 1 [K11251]
- 111525975: histone H2A type 1-H [K11251]
- H2AC11 (111525978): histone H2A type 1 [K11251]
- 111525986: histone H2A type 1-H isoform X1 [K11251]
- H2AB3 (111527383): histone H2A-Bbd type 2/3 isoform X1 [K11251]
- MACROH2A1 (111528906): core histone macro-H2A.1 isoform X1 [K11251]
- 111533043: histone H2A.Z-like [K11251]
- H2AC25 (111537050): histone H2A type 3 [K11251]
- MACROH2A2 (111537903): core histone macro-H2A.2 [K11251]
- H2AX (111540233): histone H2AX [K11251]
- H2AC1 (111541032): histone H2A type 1-A [K11251]
- 111541070: histone H2A type 1-C-like [K11251]
- 111541071: histone H2A type 1-D [K11251]
- H2AC4 (111541072): histone H2A type 1-B/E [K11251]
- 111541073: histone H2A type 1-B/E [K11251]
- H2AC20 (111543594): histone H2A type 2-C [K11251]
- 111543975: histone H2A type 2-B [K11251]
- 111547173: histone H2A.V-like [K11251]
- H2AJ (111552072): histone H2A.J [K11251]
- H2AZ2 (111552303): histone H2A.V isoform X1 [K11251]
- 113220104: histone H2A type 2-A [K11251]
- 113224463: histone H2A.Z [K11251]
- 113224468: histone H2A.Z [K11251]
- 113224469: histone H2A.Z [K11251]
- 113224475: histone H2A.Z [K11251]
- KAT5 (111522269): histone acetyltransferase KAT5 isoform X1 [K11304; EC 2.3.1.48]
- 111550193: inhibitor of growth protein 3 isoform X1 [K11319]
- 113224830: inhibitor of growth protein 3 isoform X1 [K11319]
- EP400 (111529845): E1A-binding protein p400 isoform X1 [K11320; EC 5.6.2.-]
- BRD8 (111528709): bromodomain-containing protein 8 isoform X1 [K11321]
- EPC2 (111546129): enhancer of polycomb homolog 2 isoform X1 [K11322]
- EPC1 (111546652): enhancer of polycomb homolog 1 isoform X1 [K11322]
- DMAP1 (111548741): DNA methyltransferase 1-associated protein 1 isoform X1 [K11324]
- RUVBL2 (111520088): ruvB-like 2 [K11338; EC 5.6.2.3]
- MORF4L1 (111527193): mortality factor 4-like protein 1 [K11339]
- 111542659: mortality factor 4-like protein 1 [K11339]
- ACTL6A (111521394): actin-like protein 6A isoform X1 [K11340]
- YEATS4 (111552355): YEATS domain-containing protein 4 [K11341]
- MORF4L2 (111535996): mortality factor 4-like protein 2 [K11342]
- 111545524: mortality factor 4-like protein 2 [K11342]
- MRGBP (111520525): MRG/MORF4L-binding protein [K11343]
- MEAF6 (111529561): chromatin modification-related protein MEAF6 isoform X1 [K11344]
- MBD2 (111539652): methyl-CpG-binding domain protein 2 isoform X1 [K11590]
- MBD3 (111520665): methyl-CpG-binding domain protein 3 [K11591]
- 113220818: methyl-CpG-binding domain protein 3-like [K11591]
- CHD3 (111527085): chromodomain-helicase-DNA-binding protein 3 isoform X1 [K11642; EC 5.6.2.-]
- CHD4 (111555888): chromodomain-helicase-DNA-binding protein 4 isoform X1 [K11643; EC 5.6.2.-]
- SMARCA4 (111527727): transcription activator BRG1 isoform X1 [K11647; EC 5.6.2.-]
- SMARCA2 (111543322): probable global transcription activator SNF2L2 isoform X1 [K11647; EC 5.6.2.-]
- SMARCB1 (111522033): SWI/SNF-related matrix-associated actin-dependent regulator of chromatin subfamily B member 1 isoform X1 [K11648]
- SMARCC2 (111541745): SWI/SNF complex subunit SMARCC2 isoform X1 [K11649]
- SMARCC1 (111555601): SWI/SNF complex subunit SMARCC1 isoform X1 [K11649]
- SMARCD2 (111527606): SWI/SNF-related matrix-associated actin-dependent regulator of chromatin subfamily D member 2 isoform X1 [K11650]
- SMARCD1 (111542014): SWI/SNF-related matrix-associated actin-dependent regulator of chromatin subfamily D member 1 isoform X1 [K11650]
- SMARCD3 (111551422): SWI/SNF-related matrix-associated actin-dependent regulator of chromatin subfamily D member 3 isoform X1 [K11650]
- SMARCE1 (111537444): SWI/SNF-related matrix-associated actin-dependent regulator of chromatin subfamily E member 1 [K11651]
- ACTL6B (111530177): actin-like protein 6B [K11652]
- ARID1B (111538599): AT-rich interactive domain-containing protein 1B isoform X1 [K11653]
- ARID1A (111547645): AT-rich interactive domain-containing protein 1A isoform X1 [K11653]
- SMARCA5 (111551901): SWI/SNF-related matrix-associated actin-dependent regulator of chromatin subfamily A member 5 [K11654; EC 5.6.2.-]
- BAZ1A (111552936): bromodomain adjacent to zinc finger domain protein 1A isoform X1 [K11655]
- CHRAC1 (111553359): chromatin accessibility complex protein 1 [K11656]
- RSF1 (111540802): remodeling and spacing factor 1 [K11657]
- BAZ1B (111547057): tyrosine-protein kinase BAZ1B isoform X1 [K11658]
- RBBP7 (111531632): histone-binding protein RBBP7 isoform X1 [K11659]
- MTA2 (111524299): metastasis-associated protein MTA2 [K11660]
- MTA3 (111528868): metastasis-associated protein MTA3 isoform X1 [K11660]
- SRCAP (111525664): helicase SRCAP isoform X1 [K11661; EC 5.6.2.-]
- ACTR6 (111521518): actin-related protein 6 isoform X1 [K11662]
- ZNHIT1 (111527916): zinc finger HIT domain-containing protein 1 [K11663]
- VPS72 (111543641): vacuolar protein sorting-associated protein 72 homolog [K11664]
- INO80 (111531139): chromatin-remodeling ATPase INO80 isoform X1 [K11665; EC 5.6.2.-]
- INO80B (111523415): INO80 complex subunit B [K11666]
- INO80C (111539720): INO80 complex subunit C isoform X1 [K11667]
- INO80D (111547580): INO80 complex subunit D isoform X2 [K11668]
- INO80E (111525705): INO80 complex subunit E isoform X1 [K11669]
- TFPT (111530495): TCF3 fusion partner isoform X1 [K11670]
- 113220797: TCF3 fusion partner-like isoform X1 [K11670]
- NFRKB (111540334): nuclear factor related to kappa-B-binding protein isoform X1 [K11671]
- ACTR5 (111553273): actin-related protein 5 [K11672]
- ACTR8 (111524362): actin-related protein 8 [K11673]
- MCRS1 (111542030): microspherule protein 1 isoform X1 [K11674]
- BRD7 (111541239): bromodomain-containing protein 7 isoform X1 [K11723]
- SMARCA1 (111531595): probable global transcription activator SNF2L1 isoform X1 [K11727; EC 5.6.2.-]
- BPTF (111542496): nucleosome-remodeling factor subunit BPTF isoform X8 [K11728]
- PBRM1 (111528801): protein polybromo-1 isoform X1 [K11757]
- ARID2 (111555263): AT-rich interactive domain-containing protein 2 [K11765]
- DPF2 (111522286): zinc finger protein ubi-d4 isoform X1 [K13196]
- BAZ2A (111541837): bromodomain adjacent to zinc finger domain protein 2A isoform X1 [K15224]
- SS18L1 (111520530): calcium-responsive transactivator isoform X1 [K15623]
- SS18 (111539756): protein SSXT isoform X1 [K15623]
- PHF10 (111530899): PHD finger protein 10 isoform X1 [K22197]
- DPF3 (111520371): zinc finger protein DPF3 [K22198]
- DPF1 (111554076): zinc finger protein neuro-d4 isoform X1 [K22198]
- GATAD2B (111543702): transcriptional repressor p66-beta isoform X1 [K23194]
- GATAD2A (111554194): transcriptional repressor p66-alpha isoform X1 [K23194]
- PHF6 (111531557): PHD finger protein 6 isoform X1 [K23310]
- BACC1 (111521260): chromatin complexes subunit BAP18 isoform X1 [K23406]
- BCL7C (111525715): B-cell CLL/lymphoma 7 protein family member C isoform X2 [K25605]
- BCL7A (111538088): B-cell CLL/lymphoma 7 protein family member A isoform X1 [K25605]
- BCL7B (111547055): B-cell CLL/lymphoma 7 protein family member B isoform X1 [K25605]
- BICRA (111519998): BRD4-interacting chromatin-remodeling complex-associated protein [K25612]
- BICRAL (111543048): BRD4-interacting chromatin-remodeling complex-associated protein-like isoform X1 [K25613]
- CECR2 (111526405): cat eye syndrome critical region protein 2 isoform X1 [K25830]
- BAZ2B (111546160): bromodomain adjacent to zinc finger domain protein 2B isoform X1 [K26167]
- CDK2AP1 (111549095): cyclin-dependent kinase 2-associated protein 1 isoform X1 [K26454]
- CDK2AP2 (111522316): cyclin-dependent kinase 2-associated protein 2 isoform X1 [K26455]
